Glycine, serine and threonine metabolism - Rhizobium anhuiense bv. trifolii
KEGG pathway raw00260
Organism: Rhizobium anhuiense bv. trifolii (Prokaryotes > Bacteria > Alphaproteobacteria > Rhizobium)
The steps and any description are KEGG's general ones. This genome's genes are matched to them by orthology.
Class: Metabolism > Amino acid metabolism

Serine is derived from 3-phospho-D-glycerate, an intermediate of glycolysis, and glycine is derived from serine. Threonine is an essential amino acid, which animals cannot synthesize. In bacteria and plants, threonine is derived from aspartate.

Threonine biosynthesis, aspartate => homoserine => threonine (module M00018, complete in this genome):
(1) L-Aspartate => 4-Phospho-L-aspartate. ATP + L-Aspartate <=> ADP + 4-Phospho-L-aspartate (R00480, EC 2.7.2.4). Catalysed by aspartate kinase: NE851_30700.
(2) 4-Phospho-L-aspartate => L-Aspartate 4-semialdehyde. L-Aspartate 4-semialdehyde + Orthophosphate + NADP+ <=> 4-Phospho-L-aspartate + NADPH + H+ (R02291, EC 1.2.1.11). Catalysed by aspartate-semialdehyde dehydrogenase: NE851_09585.
(3) L-Aspartate 4-semialdehyde <=> L-Homoserine. L-Homoserine + NAD+ <=> L-Aspartate 4-semialdehyde + NADH + H+ (R01773, EC 1.1.1.3). Catalysed by homoserine dehydrogenase: NE851_19850. Alternatively: L-Homoserine + NADP+ <=> L-Aspartate 4-semialdehyde + NADPH + H+ (R01775, EC 1.1.1.3). Catalysed by homoserine dehydrogenase: NE851_19850.
(4) L-Homoserine => O-Phospho-L-homoserine. ATP + L-Homoserine <=> ADP + O-Phospho-L-homoserine (R01771, EC 2.7.1.39). Catalysed by homoserine kinase type II: NE851_15045.
(5) O-Phospho-L-homoserine => L-Threonine. O-Phospho-L-homoserine + H2O <=> L-Threonine + Orthophosphate (R01466, EC 4.2.3.1). Catalysed by threonine synthase: thrC (NE851_15155).

Ectoine degradation, ectoine => aspartate (module M00919, complete in this genome):
(1) Ectoine => N(alpha)-Acetyl-L-2,4-diaminobutyrate. Ectoine + H2O <=> N(alpha)-Acetyl-L-2,4-diaminobutyrate (R09800, EC 3.5.4.44). Catalysed by ectoine hydrolase: doeA (NE851_32100).
(2) N(alpha)-Acetyl-L-2,4-diaminobutyrate => L-2,4-Diaminobutanoate. N(alpha)-Acetyl-L-2,4-diaminobutyrate + H2O <=> L-2,4-Diaminobutanoate + Acetate (R09801, EC 3.5.1.125). Catalysed by N2-acetyl-L-2,4-diaminobutanoate deacetylase: doeB (NE851_32105).
(3) L-2,4-Diaminobutanoate => L-Aspartate 4-semialdehyde. L-Glutamate + L-Aspartate 4-semialdehyde <=> 2-Oxoglutarate + L-2,4-Diaminobutanoate (R06977, EC 2.6.1.76). Catalysed by diaminobutyrate-2-oxoglutarate transaminase: ectB (NE851_07060); L-2,4-diaminobutyrate transaminase: NE851_07130, NE851_32045.
(4) L-Aspartate 4-semialdehyde => L-Aspartate. L-Aspartate 4-semialdehyde + NAD+ + H2O <=> L-Aspartate + NADH + H+ (R09805, EC 1.2.1.-). Catalysed by aspartate-semialdehyde dehydrogenase: NE851_32050.

Serine biosynthesis, glycerate-3P => serine (module M00020, complete in this genome):
(1) 3-Phospho-D-glycerate <=> 3-Phosphonooxypyruvate. 3-Phospho-D-glycerate + NAD+ <=> 3-Phosphonooxypyruvate + NADH + H+ (R01513, EC 1.1.1.95). Catalysed by D-3-phosphoglycerate dehydrogenase / 2-oxoglutarate reductase: serA (NE851_01350), serA (NE851_28985).
(2) 3-Phosphonooxypyruvate <=> O-Phospho-L-serine. O-Phospho-L-serine + 2-Oxoglutarate <=> 3-Phosphonooxypyruvate + L-Glutamate (R04173, EC 2.6.1.52). Catalysed by phosphoserine aminotransferase: NE851_28990.
(3) O-Phospho-L-serine => L-Serine. O-Phospho-L-serine + H2O <=> L-Serine + Orthophosphate (R00582, EC 3.1.3.3). Catalysed by phosphoserine phosphatase: serB (NE851_25700).

Betaine biosynthesis, choline => betaine (module M00555, complete in this genome):
(1) Choline => Betaine aldehyde. Choline + Acceptor <=> Betaine aldehyde + Reduced acceptor (R01025, EC 1.1.99.1). Catalysed by choline dehydrogenase: betA (NE851_15915).
(2) Betaine aldehyde => Betaine. Betaine aldehyde + NAD+ + H2O <=> Betaine + NADH + 2 H+ (R02565, EC 1.2.1.8). Catalysed by betaine-aldehyde dehydrogenase: betB (NE851_15920), NE851_33545. Alternatively: Betaine aldehyde + NADP+ + H2O <=> Betaine + NADPH + 2 H+ (R02566, EC 1.2.1.8). Catalysed by betaine-aldehyde dehydrogenase: betB, NE851_33545.

Glycine cleavage system (module M00621, complete in this genome):
(1) Glycine + Lipoylprotein <=> [Protein]-S8-aminomethyldihydrolipoyllysine + CO2 (R03425, EC 1.4.4.2). Catalysed by glycine cleavage system P protein (glycine dehydrogenase): gcvP (NE851_21780).
(2) [Protein]-S8-aminomethyldihydrolipoyllysine + Tetrahydrofolate <=> Dihydrolipoylprotein + 5,10-Methylenetetrahydrofolate + Ammonia (R04125, EC 2.1.2.10). Catalysed by glycine cleavage system T protein (aminomethyltransferase): gcvT (NE851_21770).
(3) Dihydrolipoylprotein => Lipoylprotein. Dihydrolipoylprotein + NAD+ <=> Lipoylprotein + NADH + H+ (R03815, EC 1.8.1.4). Catalysed by dihydrolipoyl dehydrogenase: lpdA (NE851_00515), lpdA (NE851_20190), lpdA (NE851_31445).
(4) From the substrate of step 2: Glycine + Tetrahydrofolate => Ammonia + 5,10-Methylenetetrahydrofolate. Glycine + Tetrahydrofolate + NAD+ <=> 5,10-Methylenetetrahydrofolate + Ammonia + CO2 + NADH + H+ (R01221, EC 1.4.1.27). Catalysed by glycine cleavage system P protein (glycine dehydrogenase): gcvP; dihydrolipoyl dehydrogenase: lpdA; glycine cleavage system T protein (aminomethyltransferase): gcvT; glycine cleavage system H protein: gcvH (NE851_21775).

Betaine degradation, bacteria, betaine => pyruvate (module M00975, partly present):
(1) Betaine => N,N-Dimethylglycine. Betaine + NADH + H+ + Oxygen <=> N,N-Dimethylglycine + NAD+ + Formaldehyde + H2O (R13016, EC 1.14.13.251). Catalysed by glycine betaine monooxygenase A: NE851_14745, NE851_34030; glycine betaine monooxygenase B: NE851_34025.
(2) N,N-Dimethylglycine => Sarcosine. Reaction R01564 or R01565 or R13028. No gene is listed for this step.
(3) Sarcosine => Glycine. Sarcosine + H2O + Oxygen <=> Glycine + Formaldehyde + Hydrogen peroxide (R00610, EC 1.5.3.1). Catalysed by sarcosine oxidase, subunit alpha: NE851_29875; sarcosine oxidase, subunit beta: NE851_29885; sarcosine oxidase, subunit delta: NE851_29880; sarcosine oxidase, subunit gamma: NE851_29870. Alternatively: Sarcosine + Tetrahydrofolate + Oxygen <=> Glycine + 5,10-Methylenetetrahydrofolate + Hydrogen peroxide (R12967, EC 1.5.3.24). Catalysed by sarcosine oxidase, subunit alpha: NE851_29875; sarcosine oxidase, subunit beta: NE851_29885; sarcosine oxidase, subunit delta: NE851_29880; sarcosine oxidase, subunit gamma: NE851_29870.
(4) Glycine <=> L-Serine. 5,10-Methylenetetrahydrofolate + Glycine + H2O <=> Tetrahydrofolate + L-Serine (R00945, EC 2.1.2.1). Catalysed by glycine hydroxymethyltransferase: NE851_07080, NE851_17885.
(5) L-Serine => Pyruvate. L-Serine <=> Pyruvate + Ammonia (R00220, EC 4.3.1.17, 4.3.1.19). Catalysed by L-serine dehydratase: NE851_21620; threonine dehydratase: ilvA (NE851_19105), NE851_29440, eutB (NE851_32090); L-serine/L-threonine ammonia-lyase: NE851_09545.

Further reactions:
N(gamma)-Acetyldiaminobutyrate => Ectoine. N(gamma)-Acetyldiaminobutyrate <=> H2O + Ectoine (R06979, EC 4.2.1.108). Catalysed by L-ectoine synthase: NE851_07100, NE851_16590.
5-Hydroxyectoine <=> (2S,3S)-2-Acetamido-3-hydroxy-4-aminobutyrate. 5-Hydroxyectoine + H2O <=> (2S,3S)-2-Acetamido-3-hydroxy-4-aminobutyrate (R13638, EC 3.5.4.44). Catalysed by ectoine hydrolase: doeA.
(2S,3S)-2-Acetamido-3-hydroxy-4-aminobutyrate => 4-Amino-L-allothreonine. (2S,3S)-2-Acetamido-3-hydroxy-4-aminobutyrate + H2O <=> 4-Amino-L-allothreonine + Acetate (R13639, EC 3.5.1.125). Catalysed by N2-acetyl-L-2,4-diaminobutanoate deacetylase: doeB.
L-Threonine <=> Glycine. L-Threonine <=> Glycine + Acetaldehyde (R00751, EC 4.1.2.48). Catalysed by threonine aldolase: NE851_29600.
Glycine <=> L-2-Amino-3-oxobutanoic acid. Acetyl-CoA + Glycine <=> CoA + L-2-Amino-3-oxobutanoic acid (R00371, EC 2.3.1.29). Catalysed by glycine C-acetyltransferase: NE851_26510.
Aminoacetone => Methylglyoxal. Aminoacetone + H2O + Oxygen <=> Methylglyoxal + Ammonia + Hydrogen peroxide (R02529, EC 1.4.3.21, 1.4.3.4). Catalysed by monoamine oxidase: NE851_03285, NE851_05315; primary-amine oxidase: NE851_24650.
Glycine => 5-Aminolevulinate. Succinyl-CoA + Glycine <=> 5-Aminolevulinate + CoA + CO2 (R00830, EC 2.3.1.37). Catalysed by 5-aminolevulinate synthase: hemA (NE851_10285), hemA (NE851_31195).
Glycine <=> L-Allothreonine. L-Allothreonine <=> Glycine + Acetaldehyde (R06171, EC 4.1.2.48). Catalysed by threonine aldolase: NE851_29600.
L-Threonine => 2-Oxobutanoate. L-Threonine <=> 2-Oxobutanoate + Ammonia (R00996, EC 4.3.1.19). Catalysed by threonine dehydratase: ilvA, NE851_29440, eutB; L-serine/L-threonine ammonia-lyase: NE851_09545.
L-Threonine => L-2-Amino-3-oxobutanoic acid. L-Threonine + NAD+ <=> L-2-Amino-3-oxobutanoic acid + NADH + H+ (R01465, EC 1.1.1.103). Catalysed by threonine 3-dehydrogenase: tdh (NE851_26505).
L-Serine => Phosphatidylserine. CDP-diacylglycerol + L-Serine <=> CMP + Phosphatidylserine (R01800, EC 2.7.8.8). Catalysed by CDP-diacylglycerol---serine O-phosphatidyltransferase: NE851_07565, pssA (NE851_17385).
L-Serine => L-Tryptophan. L-Serine + Indoleglycerol phosphate <=> L-Tryptophan + D-Glyceraldehyde 3-phosphate + H2O (R02722, EC 4.2.1.20). Catalysed by tryptophan synthase alpha chain: trpA (NE851_09840); tryptophan synthase beta chain: trpB (NE851_09835).
D-Glycerate <=> Hydroxypyruvate. D-Glycerate + NAD+ <=> Hydroxypyruvate + NADH + H+ (R01388, EC 1.1.1.81). Catalysed by glyoxylate/hydroxypyruvate reductase: NE851_10940, NE851_34245.
D-Glycerate <=> Hydroxypyruvate. D-Glycerate + NADP+ <=> Hydroxypyruvate + NADPH + H+ (R01392, EC 1.1.1.79, 1.1.1.81). Catalysed by glyoxylate/hydroxypyruvate reductase: NE851_10940, NE851_34245.
D-Glycerate => 2-Phospho-D-glycerate. D-Glycerate + ATP <=> 2-Phospho-D-glycerate + ADP (R08572, EC 2.7.1.165). Catalysed by glycerate 2-kinase: NE851_08200, NE851_14850, NE851_19345.
2-Phospho-D-glycerate <=> 3-Phospho-D-glycerate (R01518, EC 5.4.2.11). Catalysed by 2,3-bisphosphoglycerate-dependent phosphoglycerate mutase: NE851_10890, NE851_22270.

Compounds on the reference map, across all species:
CO2; Ammonia; Pyruvate; Glycine; Glyoxylate; L-Aspartate; L-Serine; L-Tryptophan; L-Cysteine; Tetrahydrofolate; 2-Oxobutanoate; Choline; 5,10-Methylenetetrahydrofolate; Hydroxypyruvate; L-Threonine; 3-Phospho-D-glycerate; Sarcosine; D-Glycerate; L-Homoserine; Creatine; 5-Aminolevulinate; L-Aspartate 4-semialdehyde; Methylglyoxal; Betaine aldehyde; Guanidinoacetate; 2-Phospho-D-glycerate; Betaine; D-Serine; 1,3-Diaminopropane; O-Phospho-L-serine; N,N-Dimethylglycine; O-Phospho-L-homoserine; [Protein]-S8-aminomethyldihydrolipoyllysine; Aminoacetone; Lipoylprotein; L-Cystathionine; Phosphatidylserine; Dihydrolipoylprotein; 4-Phospho-L-aspartate; (R)-1-Aminopropan-2-ol; 3-Phosphonooxypyruvate; L-2,4-Diaminobutanoate; L-2-Amino-3-oxobutanoic acid; L-Allothreonine; Ectoine; N(gamma)-Acetyldiaminobutyrate; 5-Hydroxyectoine; N(alpha)-Acetyl-L-2,4-diaminobutyrate

Modules complete in this genome:
Serine biosynthesis, glycerate-3P => serine (M00020)
Threonine biosynthesis, aspartate => homoserine => threonine (M00018)
Betaine biosynthesis, choline => betaine (M00555)
Glycine cleavage system (M00621)
Ectoine degradation, ectoine => aspartate (M00919)

Related pathways:
Glycolysis / Gluconeogenesis; Citrate cycle (TCA cycle); Purine metabolism; Alanine, aspartate and glutamate metabolism; Cysteine and methionine metabolism; Valine, leucine and isoleucine biosynthesis; Lysine biosynthesis; Arginine and proline metabolism; Cyanoamino acid metabolism; D-Amino acid metabolism; Glycerophospholipid metabolism; Sphingolipid metabolism; Pyruvate metabolism; Glyoxylate and dicarboxylate metabolism; Propanoate metabolism; Methane metabolism; Porphyrin metabolism; Sulfur metabolism
